L-cysteine biosynthesis in Nocardioides luti

Class: Amino-acid biosynthesis. Proteins placed by automatic annotation (unreviewed entries).

Sub-pathway: L-cysteine from L-homocysteine and L-serine
Step 1 of 2: cystathionine beta-synthase (EC 4.2.1.22). Genes: H5V45_06870 (A0A7X0VAL0)
  L-homocysteine + L-serine = L,L-cystathionine + H2O [RHEA:10112]
